Urea cycle in Paracidovorax konjaci

Class: Nitrogen metabolism. Proteins placed by automatic annotation (unreviewed entries).

Sub-pathway: L-ornithine and urea from L-arginine
Step 1 of 1: arginase (EC 3.5.3.1). Genes: SAMN04489710_105224 (A0A1I1UQN6)
  L-arginine + H2O = urea + L-ornithine [RHEA:20569]
